Cellular respiration > oxidative phosphorylation > alternative NAD(P)H dehydrogenase activities
Dioscorea dumetorum, MapMan bin assignment (PLAZA 5.0)

Identifier: 2.4.2
Parent bin: Cellular respiration > oxidative phosphorylation
Child terms with annotated genes: Cellular respiration > oxidative phosphorylation > alternative NAD(P)H dehydrogenase activities > type-II NAD(P)H dehydrogenase activities (11); Cellular respiration > oxidative phosphorylation > alternative NAD(P)H dehydrogenase activities > alternative oxidase (AOx) (6); Cellular respiration > oxidative phosphorylation > alternative NAD(P)H dehydrogenase activities > mitochondrial uncoupling protein (PUMP) (2)

Cellular respiration > oxidative phosphorylation > alternative NAD(P)H dehydrogenase activities > type-II NAD(P)H dehydrogenase activities (11):
- DDU152G0007
- DDU835G0018
- DDU693G0837
- DDU550G0075
- DDU379G0001
- DDU693G0654
- DDU174G0011
- DDU509G0277
- DDU539G0017
- DDU049G0005
- DDU049G0281

Cellular respiration > oxidative phosphorylation > alternative NAD(P)H dehydrogenase activities > alternative oxidase (AOx) (6):
DDU250G0015, DDU251G0011, DDU612G0084, DDU613G0726, DDU758G0002, DDU767G0008

Cellular respiration > oxidative phosphorylation > alternative NAD(P)H dehydrogenase activities > mitochondrial uncoupling protein (PUMP) (2):
- DDU616G0008
- DDU743G0059
